L-proline biosynthesis in Pseudomonas taeanensis MS-3

Class: Amino-acid biosynthesis. Proteins placed by automatic annotation (unreviewed entries).

Sub-pathway: L-glutamate 5-semialdehyde from L-glutamate
Step 1 of 2: glutamate 5-kinase (EC 2.7.2.11). Genes: proB (TMS3_0106780, A0A0A1YQY2)
  L-glutamate + ATP = L-glutamyl 5-phosphate + ADP [RHEA:14877]
Step 2 of 2: glutamate-5-semialdehyde dehydrogenase (EC 1.2.1.41). Genes: proA (TMS3_0123485, A0A0A1YFY0)
  L-glutamate 5-semialdehyde + phosphate + NADP(+) = L-glutamyl 5-phosphate + NADPH + H(+) [RHEA:19541]

Sub-pathway: L-proline from L-glutamate 5-semialdehyde
Step 1 of 1: pyrroline-5-carboxylate reductase (EC 1.5.1.2). Genes: proC (TMS3_0110345, A0A0A1YLU4), proC (TMS3_0101325, A0A0A1YNB7)
  L-proline + NAD(+) = (S)-1-pyrroline-5-carboxylate + NADH + 2 H(+) [RHEA:14105]
  L-proline + NADP(+) = (S)-1-pyrroline-5-carboxylate + NADPH + 2 H(+) [RHEA:14109]
